Mucin type O-glycan biosynthesis - Aquarana catesbeiana (American bullfrog)
KEGG pathway acat00512
Organism: Aquarana catesbeiana (American bullfrog) (Eukaryotes > Animals > Amphibians > Anura)
Genes are placed on KEGG's reference pathway by orthology. The organism may not use every step.
Class: Metabolism > Glycan biosynthesis and metabolism

O-glycan biosynthesis, mucin type core (module M00056, complete in this genome)
Step 1: [Protein]-L-serine + UDP-N-acetyl-D-galactosamine => Tn antigen. UDP-N-acetyl-D-galactosamine + [Protein]-L-serine <=> UDP + Tn antigen (R05907, EC 2.4.1.41). Catalysed by polypeptide N-acetylgalactosaminyltransferase: GALNT18 (141111880), GALNTL6 (141113354), GALNT7 (141113359), GALNT16 (141117339), GALNT6 (141127360), GALNT17 (141128045), GALNT10 (141132578), GALNT2 (141140596), GALNT14 (141140788), GALNT9 (141140817), GALNT11 (141144360), GALNT15 (141144474), GALNT4 (141144761), GALNT12 (141144765), GALNT1 (141144779), GALNT3 (141147037), GALNT5 (141147074), GALNT13 (141147079).
Step 2: Tn antigen => Thomsen-Friedenreich antigen. UDP-D-galactose + Tn antigen <=> UDP + Thomsen-Friedenreich antigen (R05908, EC 2.4.1.122). Catalysed by glycoprotein-N-acetylgalactosamine 3-beta-galactosyltransferase: 141127386; C1GALT1-specific chaperone 1: C1GALT1C1 (141108151).
Step 3: Thomsen-Friedenreich antigen => (Gal)1 (GalNAc)1 (GlcNAc)1 (Ser/Thr)1. UDP-N-acetyl-D-glucosamine + Thomsen-Friedenreich antigen <=> UDP + G00025 (R05912, EC 2.4.1.102). Catalysed by beta-1,3-galactosyl-O-glycosyl-glycoprotein beta-1,6-N-acetylglucosaminyltransferase: GCNT1 (141147055); beta-1,6-N-acetylglucosaminyltransferase 4: GCNT4 (141134640).
Step 4: From the product of step 1: Tn antigen => (GalNAc)1 (GlcNAc)1 (Ser/Thr)1. UDP-N-acetyl-D-glucosamine + Tn antigen <=> UDP + G00028 (R05909, EC 2.4.1.147). Catalysed by acetylgalactosaminyl-O-glycosyl-glycoprotein beta-1,3-N-acetylglucosaminyltransferase: 141125684.
Step 5: (GalNAc)1 (GlcNAc)1 (Ser/Thr)1 => (GalNAc)1 (GlcNAc)2 (Ser/Thr)1. Reaction R05915. No gene is listed for this step.
Step 6: From the product of step 1: Tn antigen => (GalNAc)1 (GlcNAc)1 (Ser/Thr)1. UDP-N-acetyl-D-glucosamine + Tn antigen <=> UDP + G00031 (R05910, EC 2.4.1.102). Catalysed by beta-1,3-galactosyl-O-glycosyl-glycoprotein beta-1,6-N-acetylglucosaminyltransferase: GCNT1.

Further reactions
Tn antigen => Sialyl-Tn antigen. CMP-N-acetylneuraminate + Tn antigen <=> CMP + Sialyl-Tn antigen (R05911, EC 2.4.3.3). Catalysed by alpha-N-acetylgalactosaminide alpha-2,6-sialyltransferase (sialyltransferase 7A): ST6GALNAC1 (141113228).
Thomsen-Friedenreich antigen => Sialyl T antigen. CMP-N-acetylneuraminate + Thomsen-Friedenreich antigen <=> CMP + Sialyl T antigen (R05913, EC 2.4.3.4). Catalysed by beta-galactoside alpha-2,3-sialyltransferase (sialyltransferase 4A): ST3GAL1 (141145524); beta-galactoside alpha-2,3-sialyltransferase (sialyltransferase 4B): ST3GAL2 (141112667).
Sialyl T antigen => (Gal)1 (GalNAc)1 (Neu5Ac)2 (Ser/Thr)1. CMP-N-acetylneuraminate + Sialyl T antigen <=> CMP + G00027 (R05914, EC 2.4.3.3, 2.4.3.7). Catalysed by N-acetylgalactosaminide alpha-2,6-sialyltransferase (sialyltransferase 7C): ST6GALNAC3 (141103753); N-acetylgalactosaminide alpha-2,6-sialyltransferase (sialyltransferase 7D): ST6GALNAC4 (141108647); alpha-N-acetylgalactosaminide alpha-2,6-sialyltransferase (sialyltransferase 7A): ST6GALNAC1; alpha-N-acetylgalactosaminide alpha-2,6-sialyltransferase (sialyltransferase 7B): ST6GALNAC2 (141113226), 141113633.
Thomsen-Friedenreich antigen => (Gal)1 (GalNAc)1 (Neu5Ac)1 (Ser/Thr)1. CMP-N-acetylneuraminate + Thomsen-Friedenreich antigen <=> CMP + G10794 (R12704, EC 2.4.3.3). Catalysed by alpha-N-acetylgalactosaminide alpha-2,6-sialyltransferase (sialyltransferase 7A): ST6GALNAC1; alpha-N-acetylgalactosaminide alpha-2,6-sialyltransferase (sialyltransferase 7B): ST6GALNAC2, 141113633.
(GalNAc)1 (GlcNAc)1 (Ser/Thr)1 => (Gal)1 (GalNAc)1 (GlcNAc)1 (Ser/Thr)1. UDP-D-galactose + G00031 <=> UDP + G00032 (R07628, EC 2.4.1.-). Catalysed by beta-1,4-galactosyltransferase 5: B4GALT5 (141113575).

Modules complete in this genome
O-glycan biosynthesis, mucin type core (M00056)
